Glycerol degradation via glycerol kinase pathway in Acidipropionibacterium virtanenii

Class: Polyol metabolism. Proteins placed by automatic annotation (unreviewed entries).

Sub-pathway: sn-glycerol 3-phosphate from glycerol
Step 1 of 1: glycerol kinase (EC 2.7.1.30). Genes: glpK_2 (JS278_00151, A0A344UQ00)
  glycerol + ATP = sn-glycerol 3-phosphate + ADP + H(+) [RHEA:21644]

Not placed at a step:
Other members. Genes: glpA (JS278_00265, A0A344UQB4)
